# Cyanoamino acid metabolism - Streptococcus hillyeri
KEGG pathway shil00460
Organism: Streptococcus hillyeri (Prokaryotes > Bacteria > Bacilli > Streptococcus)
Genes are placed on KEGG's reference pathway by orthology. The organism may not use every step.
Only part of this genome's gene assignments is listed here.
Class: Metabolism > Metabolism of other amino acids

## Reactions
- Glycine <=> L-Serine. 5,10-Methylenetetrahydrofolate + Glycine + H2O <=> Tetrahydrofolate + L-Serine (R00945, EC 2.1.2.1). Catalysed by glycine hydroxymethyltransferase: glyA (AB6M99_05880).
